Phospholipid metabolism in Corythaixoides concolor

Class: Lipid metabolism. Proteins placed by automatic annotation (unreviewed entries).

Other members. Genes: Plpp5 (CORCON_R04461, A0A7L0F0T9), Lpcat1 (CORCON_R14469, A0A7L0FFY4), Plpp4 (CORCON_R06804, A0A7L0FJE4), Plpp1 (CORCON_R01237, A0A7L0FR00)
